Starch and sucrose metabolism in Bacillus cihuensis FJAT 14515
Subsystem of EMBL GEMs Bacillus cihuensis FJAT 14515, a genome-scale metabolic model of Bacillus cihuensis FJAT 14515. It holds 3 reactions and 5 genes.
The model file names no subsystems; reactions are grouped by the subsystem or pathway that their identifiers have in BiGG, VMH, KEGG or MetaCyc, so a group may be only a fragment of its pathway.

reaction | equation | compartment | EC | gene rule | PMID
BGLA: Beta-glucosidase | H2O + Cellobiose -> 2 D-Glucose | cytosol | 3.2.1.74 | WP_051404807.1 or WP_084552410.1 | -
BGLK: Beta-glucoside kinase | ATP + H2O + Cellobiose -> ADP + D-Glucose 6-phosphate + D-Glucose + H+ | cytosol | - | WP_028391701.1 | -
MALT: Alpha glucosidase | H2O + Maltose -> 2 D-Glucose | cytosol | 3.2.1.20 | WP_028392380.1 or WP_028393171.1 | -

Genes: WP_051404807.1, WP_084552410.1, WP_028391701.1, WP_028392380.1, WP_028393171.1